# Folate biosynthesis - Paracoccus methylovorus
KEGG pathway pmeh00790
Organism: Paracoccus methylovorus (Prokaryotes > Bacteria > Alphaproteobacteria > Paracoccus)
Projected from a reference pathway through KEGG orthologs, so not all of it need apply to this organism.
Class: Metabolism > Metabolism of cofactors and vitamins

Molybdenum cofactor biosynthesis, GTP => molybdenum cofactor (module M00880, complete in this genome)
(1) GTP => (8S)-3',8-Cyclo-7,8-dihydroguanosine 5'-triphosphate. GTP + S-Adenosyl-L-methionine + Reduced acceptor <=> (8S)-3',8-Cyclo-7,8-dihydroguanosine 5'-triphosphate + 5'-Deoxyadenosine + L-Methionine + Acceptor (R09394, EC 4.1.99.22). Catalysed by GTP 3',8-cyclase: moaA (JWJ88_08475).
(2) (8S)-3',8-Cyclo-7,8-dihydroguanosine 5'-triphosphate => Precursor Z. (8S)-3',8-Cyclo-7,8-dihydroguanosine 5'-triphosphate + H2O <=> Precursor Z + Diphosphate (R11372, EC 4.6.1.17). Catalysed by cyclic pyranopterin monophosphate synthase: moaC (JWJ88_07910).
(3) Precursor Z => Molybdopterin. Precursor Z + 2 Thiocarboxy-[sulfur-carrier protein] <=> Molybdopterin + 2 Sulfur-carrier protein (R09395, EC 2.8.1.12). Catalysed by molybdopterin synthase catalytic subunit: JWJ88_08975.
(4) Molybdopterin => Adenylated molybdopterin. ATP + Molybdopterin <=> Diphosphate + Adenylated molybdopterin (R09726, EC 2.7.7.75). Catalysed by molybdopterin adenylyltransferase: mog (JWJ88_01675).
(5) Adenylated molybdopterin => Molybdoenzyme molybdenum cofactor. Adenylated molybdopterin + Molybdate <=> Molybdoenzyme molybdenum cofactor + AMP + H2O (R09735, EC 2.10.1.1). Catalysed by molybdopterin molybdotransferase: JWJ88_07915.

Tetrahydrofolate biosynthesis, GTP => THF (module M00126, partly present)
(1) GTP => Formamidopyrimidine nucleoside triphosphate. GTP + H2O <=> Formamidopyrimidine nucleoside triphosphate (R00428, EC 3.5.4.16). Catalysed by GTP cyclohydrolase IB: JWJ88_14220.
(2) Formamidopyrimidine nucleoside triphosphate => 2,5-Diaminopyrimidine nucleoside triphosphate. Formamidopyrimidine nucleoside triphosphate + H2O <=> 2,5-Diaminopyrimidine nucleoside triphosphate + Formate (R05046, EC 3.5.4.16). Catalysed by GTP cyclohydrolase IB: JWJ88_14220.
(3) 2,5-Diaminopyrimidine nucleoside triphosphate <=> 2,5-Diamino-6-(5'-triphosphoryl-3',4'-trihydroxy-2'-oxopentyl)-amino-4-oxopyrimidine (R05048, EC 3.5.4.16). Catalysed by GTP cyclohydrolase IB: JWJ88_14220.
(4) 2,5-Diamino-6-(5'-triphosphoryl-3',4'-trihydroxy-2'-oxopentyl)-amino-4-oxopyrimidine => 7,8-Dihydroneopterin 3'-triphosphate. 7,8-Dihydroneopterin 3'-triphosphate + H2O <=> 2,5-Diamino-6-(5'-triphosphoryl-3',4'-trihydroxy-2'-oxopentyl)-amino-4-oxopyrimidine (R04639, EC 3.5.4.16). Catalysed by GTP cyclohydrolase IB: JWJ88_14220.
(5) 7,8-Dihydroneopterin 3'-triphosphate => Dihydroneopterin phosphate. Reaction R04638. No gene is listed for this step.
(6) Dihydroneopterin phosphate => 7,8-Dihydroneopterin. Reaction R04621. No gene is listed for this step.
Alternative to steps 5-6: 7,8-Dihydroneopterin 3'-triphosphate => 7,8-Dihydroneopterin. 7,8-Dihydroneopterin 3'-triphosphate + 3 H2O <=> 7,8-Dihydroneopterin + 3 Orthophosphate (R04620, EC 3.1.3.1). Catalysed by alkaline phosphatase: JWJ88_20555.
(7) 7,8-Dihydroneopterin => 6-(Hydroxymethyl)-7,8-dihydropterin. 7,8-Dihydroneopterin <=> Glycolaldehyde + 6-(Hydroxymethyl)-7,8-dihydropterin (R03504, EC 4.1.2.25). Catalysed by 7,8-dihydroneopterin aldolase/epimerase/oxygenase: JWJ88_01900.
(8) 6-(Hydroxymethyl)-7,8-dihydropterin => 6-Hydroxymethyl-7,8-dihydropterin diphosphate. ATP + 6-(Hydroxymethyl)-7,8-dihydropterin <=> AMP + 6-Hydroxymethyl-7,8-dihydropterin diphosphate (R03503, EC 2.7.6.3). Catalysed by 2-amino-4-hydroxy-6-hydroxymethyldihydropteridine diphosphokinase: folK (JWJ88_05275).
(9) From the product of step 7: 6-(Hydroxymethyl)-7,8-dihydropterin => Dihydropteroate. 6-(Hydroxymethyl)-7,8-dihydropterin + 4-Aminobenzoate <=> Dihydropteroate + H2O (R03066, EC 2.5.1.15). Catalysed by dihydropteroate synthase: folP (JWJ88_01905).
(10) From the product of step 8: 6-Hydroxymethyl-7,8-dihydropterin diphosphate => Dihydropteroate. 6-Hydroxymethyl-7,8-dihydropterin diphosphate + 4-Aminobenzoate <=> Diphosphate + Dihydropteroate (R03067, EC 2.5.1.15). Catalysed by dihydropteroate synthase: folP.
(11) Dihydropteroate => Dihydrofolate. ATP + Dihydropteroate + L-Glutamate <=> ADP + Orthophosphate + Dihydrofolate (R02237, EC 6.3.2.12, 6.3.2.17). Catalysed by dihydrofolate synthase / folylpolyglutamate synthase: JWJ88_06575.
(12) Dihydrofolate <=> Tetrahydrofolate. Reaction R00936 or R00939. No gene is listed for this step.

Further reactions
GTP => 2,5-Diamino-6-(5-phospho-D-ribosylamino)pyrimidin-4(3H)-one. GTP + 4 H2O <=> Formate + 2,5-Diamino-6-(5-phospho-D-ribosylamino)pyrimidin-4(3H)-one + 2 Orthophosphate (R00425, EC 3.5.4.25). Catalysed by GTP cyclohydrolase II: ribA (JWJ88_09295); 3,4-dihydroxy 2-butanone 4-phosphate synthase / GTP cyclohydrolase II: ribB (JWJ88_05410).
7,8-Dihydroneopterin => 7,8-Dihydroxanthopterin. 7,8-Dihydroneopterin + Oxygen <=> 7,8-Dihydroxanthopterin + Formate + Glycolaldehyde (R11037, EC 1.13.11.81). Catalysed by 7,8-dihydroneopterin aldolase/epimerase/oxygenase: JWJ88_01900.
7,8-Dihydroneopterin <=> 7,8-Dihydromonapterin (R11073, EC 5.1.99.8). Catalysed by 7,8-dihydroneopterin aldolase/epimerase/oxygenase: JWJ88_01900.
Tetrahydrofolate <=> THF-L-glutamate. ATP + Tetrahydrofolate + L-Glutamate <=> ADP + Orthophosphate + THF-L-glutamate (R00942, EC 6.3.2.17). Catalysed by dihydrofolate synthase / folylpolyglutamate synthase: JWJ88_06575.
4a-Hydroxytetrahydrobiopterin => Dihydrobiopterin. 4a-Hydroxytetrahydrobiopterin <=> Dihydrobiopterin + H2O (R04734, EC 4.2.1.96). Catalysed by 4a-hydroxytetrahydrobiopterin dehydratase: JWJ88_06560.
Molybdoenzyme molybdenum cofactor => Guanylyl molybdenum cofactor. Molybdoenzyme molybdenum cofactor + GTP <=> Guanylyl molybdenum cofactor + Diphosphate (R11581, EC 2.7.7.77). Catalysed by molybdenum cofactor guanylyltransferase: mobA (JWJ88_10680).
Chorismate => 4-Amino-4-deoxychorismate. Chorismate + L-Glutamine <=> 4-Amino-4-deoxychorismate + L-Glutamate (R01716, EC 2.6.1.85). Catalysed by para-aminobenzoate synthetase component I: JWJ88_18710.
4-Amino-4-deoxychorismate => 4-Aminobenzoate. 4-Amino-4-deoxychorismate <=> 4-Aminobenzoate + Pyruvate (R05553, EC 4.1.3.38). Catalysed by 4-amino-4-deoxychorismate lyase: JWJ88_18705.
THF-polyglutamate <=> THF-polyglutamate. ATP + THF-polyglutamate(n) + L-Glutamate <=> ADP + Orthophosphate + THF-polyglutamate(n+1) (R04241, EC 6.3.2.17). Catalysed by dihydrofolate synthase / folylpolyglutamate synthase: JWJ88_06575.

Modules complete in this genome
Molybdenum cofactor biosynthesis, GTP => molybdenum cofactor (M00880)
